Protein translocation > chloroplast > thylakoid membrane SRP insertion system > stromal sorting factor (STIC2)
Glycine max, MapMan bin assignment (MapMan store resource 533)

Identifier: 23.1.7.2
Parent bin: Protein translocation > chloroplast > thylakoid membrane SRP insertion system

Genes assigned to this bin (2):
- LOC100782796 (nucleoid-associated protein At4g30620, chloroplastic)
- LOC100305795 (uncharacterized LOC100305795)
